Cytoskeleton organisation > microtubular network > microtubule Tubulin heterodimer formation > gamma-Tubulin Ring Complex (gamma-TuRC) > component GCP4
Selaginella moellendorffii, MapMan bin assignment (PLAZA 5.0)

Identifier: 20.1.2.1.4
Parent bin: Cytoskeleton organisation > microtubular network > microtubule Tubulin heterodimer formation > gamma-Tubulin Ring Complex (gamma-TuRC)

Genes assigned to this bin (1):
- SMO364G0941
